Pathway: Pyruvate metabolism - Pseudoduganella chitinolytica
KEGG pathway tct00620
Organism: Pseudoduganella chitinolytica (Prokaryotes > Bacteria > Betaproteobacteria > Pseudoduganella)
The steps and any description are KEGG's general ones. This genome's genes are matched to them by orthology.
Class: Metabolism > Carbohydrate metabolism

[Pyruvate oxidation, pyruvate => acetyl-CoA (module M00307, complete in this genome)]
1. Pyruvate + Thiamin diphosphate => 2-(alpha-Hydroxyethyl)thiamine diphosphate. Pyruvate + Thiamin diphosphate <=> 2-(alpha-Hydroxyethyl)thiamine diphosphate + CO2 (R00014, EC 1.2.4.1). Catalysed by pyruvate dehydrogenase E1 component: aceE (PX653_27380).
2. 2-(alpha-Hydroxyethyl)thiamine diphosphate + Enzyme N6-(lipoyl)lysine <=> [Dihydrolipoyllysine-residue acetyltransferase] S-acetyldihydrolipoyllysine + Thiamin diphosphate (R03270, EC 1.2.4.1). Catalysed by pyruvate dehydrogenase E1 component: aceE.
3. [Dihydrolipoyllysine-residue acetyltransferase] S-acetyldihydrolipoyllysine <=> Acetyl-CoA + Enzyme N6-(dihydrolipoyl)lysine. Acetyl-CoA + Enzyme N6-(dihydrolipoyl)lysine <=> CoA + [Dihydrolipoyllysine-residue acetyltransferase] S-acetyldihydrolipoyllysine (R02569, EC 2.3.1.12). Catalysed by pyruvate dehydrogenase E2 component (dihydrolipoyllysine-residue acetyltransferase): aceF (PX653_27385).
* Alternative to steps 1-3: Pyruvate => Acetyl-CoA. Pyruvate + CoA + NAD+ <=> Acetyl-CoA + CO2 + NADH + H+ (R00209, EC 1.2.1.104). Catalysed by pyruvate dehydrogenase E1 component: aceE; dihydrolipoyl dehydrogenase: lpdA (PX653_01510), PX653_22475, lpdA (PX653_27390); pyruvate dehydrogenase E2 component (dihydrolipoyllysine-residue acetyltransferase): aceF.
4. Enzyme N6-(dihydrolipoyl)lysine <=> Enzyme N6-(lipoyl)lysine. Enzyme N6-(dihydrolipoyl)lysine + NAD+ <=> Enzyme N6-(lipoyl)lysine + NADH + H+ (R07618, EC 1.8.1.4). Catalysed by dihydrolipoyl dehydrogenase: lpdA, PX653_22475.

[CAM (Crassulacean acid metabolism), dark (module M00168, complete in this genome)]
1. Phosphoenolpyruvate + CO2 => Oxaloacetate. Orthophosphate + Oxaloacetate <=> H2O + Phosphoenolpyruvate + CO2 (R00345, EC 4.1.1.31). Catalysed by phosphoenolpyruvate carboxylase: ppc (PX653_11620).
2. Oxaloacetate <=> (S)-Malate. (S)-Malate + NAD+ <=> Oxaloacetate + NADH + H+ (R00342, EC 1.1.1.37). Catalysed by malate dehydrogenase: PX653_01380.

[Further reactions]
* (S)-Malate <=> Pyruvate + CO2. (S)-Malate + NADP+ <=> Pyruvate + CO2 + NADPH + H+ (R00216, EC 1.1.1.40). Catalysed by malate dehydrogenase (oxaloacetate-decarboxylating)(NADP+): PX653_18235, PX653_22160.
* Pyruvate <=> Phosphoenolpyruvate. ATP + Pyruvate + H2O <=> AMP + Phosphoenolpyruvate + Orthophosphate (R00199, EC 2.7.9.2). Catalysed by pyruvate, water dikinase: ppsA (PX653_05320).
* Phosphoenolpyruvate => Pyruvate. ATP + Pyruvate <=> ADP + Phosphoenolpyruvate (R00200, EC 2.7.1.40). Catalysed by pyruvate kinase: pyk (PX653_18430).
* Acetate <=> Acetyl adenylate. ATP + Acetate <=> Diphosphate + Acetyl adenylate (R00316, EC 6.2.1.1). Catalysed by acetyl-CoA synthetase: acs (PX653_14585).
* Acetyl adenylate <=> Acetyl-CoA. Acetyl adenylate + CoA <=> AMP + Acetyl-CoA (R00236, EC 6.2.1.1). Catalysed by acetyl-CoA synthetase: acs.
* Acetyl-CoA => Acetoacetyl-CoA. 2 Acetyl-CoA <=> CoA + Acetoacetyl-CoA (R00238, EC 2.3.1.9). Catalysed by acetyl-CoA C-acetyltransferase: PX653_20760, PX653_22200, PX653_24760.
* Acetyl-CoA => (S)-Malate. (S)-Malate + CoA <=> Acetyl-CoA + H2O + Glyoxylate (R00472, EC 2.3.3.9). Catalysed by malate synthase: aceB (PX653_07870).
* Pyruvate => Acetate. Pyruvate + Ubiquinone + H2O <=> Acetate + Ubiquinol + CO2 (R03145, EC 1.2.5.1). Catalysed by pyruvate dehydrogenase (quinone): PX653_27275.
* Acetate <=> Acetyl-CoA. Succinyl-CoA + Acetate <=> Acetyl-CoA + Succinate (R10343, EC 2.8.3.18). Catalysed by succinyl-CoA:acetate CoA-transferase: PX653_01315.
* Acetyl-CoA => Malonyl-CoA. ATP + Acetyl-CoA + HCO3- <=> ADP + Orthophosphate + Malonyl-CoA (R00742, EC 6.4.1.2). Catalysed by acetyl-CoA carboxylase, biotin carboxylase subunit: accC (PX653_17280); acetyl-CoA carboxylase carboxyl transferase subunit alpha: PX653_10435; acetyl-CoA carboxylase carboxyl transferase subunit beta: accD (PX653_00965); acetyl-CoA carboxylase biotin carboxyl carrier protein: accB (PX653_17275).
* Acetyl-CoA => alpha-Isopropylmalate. alpha-Isopropylmalate + CoA <=> Acetyl-CoA + 3-Methyl-2-oxobutanoic acid + H2O (R01213, EC 2.3.3.13). Catalysed by 2-isopropylmalate synthase: PX653_02130, leuA (PX653_11100).
* Phosphoenolpyruvate => Pyruvate. Nucleoside triphosphate + Pyruvate <=> NDP + Phosphoenolpyruvate (R02320, EC 2.7.1.40). Catalysed by pyruvate kinase: pyk.
* Oxaloacetate <=> Phosphoenolpyruvate. GTP + Oxaloacetate <=> GDP + Phosphoenolpyruvate + CO2 (R00431, EC 4.1.1.32). Catalysed by phosphoenolpyruvate carboxykinase (GTP): PX653_22660.
* Oxaloacetate <=> Phosphoenolpyruvate. ITP + Oxaloacetate <=> IDP + Phosphoenolpyruvate + CO2 (R00726, EC 4.1.1.32). Catalysed by phosphoenolpyruvate carboxykinase (GTP): PX653_22660.
* (S)-Malate <=> Fumarate. (S)-Malate <=> Fumarate + H2O (R01082, EC 4.2.1.2). Catalysed by fumarate hydratase, class I: PX653_14595; fumarate hydratase, class II: fumC (PX653_13945).
* (S)-Lactate => Pyruvate. (S)-Lactate + 2 Ferricytochrome c <=> Pyruvate + 2 Ferrocytochrome c + 2 H+ (R00196, EC 1.1.2.3). Catalysed by L-lactate dehydrogenase (cytochrome): PX653_09940.
* Ethanol <=> Acetaldehyde. Ethanol + NADP+ <=> Acetaldehyde + NADPH + H+ (R00746, EC 1.1.1.2). Catalysed by alcohol dehydrogenase (NADP+): PX653_26160.
* Acetaldehyde <=> Acetate. Acetaldehyde + NAD+ + H2O <=> Acetate + NADH + H+ (R00710, EC 1.2.1.3). Catalysed by aldehyde dehydrogenase (NAD+): PX653_15445, PX653_26440.
* Ethanol <=> Acetaldehyde. Ethanol + NAD+ <=> Acetaldehyde + NADH + H+ (R00754, EC 1.1.1.1). Catalysed by S-(hydroxymethyl)glutathione dehydrogenase / alcohol dehydrogenase: PX653_16380.
* (R)-S-Lactoylglutathione => (R)-Lactate. (R)-S-Lactoylglutathione + H2O <=> Glutathione + (R)-Lactate (R01736, EC 3.1.2.6). Catalysed by hydroxyacylglutathione hydrolase: gloB (PX653_07860).
* (R)-Lactaldehyde <=> Methylglyoxal. (R)-Lactaldehyde + NAD+ <=> Methylglyoxal + NADH + H+ (R02527, EC 1.1.1.79). Catalysed by glyoxylate/hydroxypyruvate reductase: PX653_21985.
* (R)-S-Lactoylglutathione <=> Methylglyoxal. (R)-S-Lactoylglutathione <=> Glutathione + Methylglyoxal (R02530, EC 4.4.1.5). Catalysed by lactoylglutathione lyase: gloA (PX653_19035).

[Compounds on the reference map, across all species]
Pyruvate; Acetyl-CoA; Acetate; Oxaloacetate; Succinate; Formate; Thiamin diphosphate; Phosphoenolpyruvate; Malonyl-CoA; Acetaldehyde; Fumarate; (S)-Malate; (S)-Lactate; Acetyl phosphate; (R)-Lactate; Acetoacetyl-CoA; (S)-Lactaldehyde; Ethanol; Methylglyoxal; (R)-Lactaldehyde; (R)-2-Hydroxybutane-1,2,4-tricarboxylate; (R)-2-Ethylmalate; alpha-Isopropylmalate; Acetylenedicarboxylate; (R)-S-Lactoylglutathione; 2-Hydroxyethylenedicarboxylate; 2-(alpha-Hydroxyethyl)thiamine diphosphate; Acetyl adenylate; 2-Propylmalate; Enzyme N6-(lipoyl)lysine; Enzyme N6-(dihydrolipoyl)lysine; [Dihydrolipoyllysine-residue acetyltransferase] S-acetyldihydrolipoyllysine

[Modules complete in this genome]
* CAM (Crassulacean acid metabolism), dark (M00168)
* Pyruvate oxidation, pyruvate => acetyl-CoA (M00307)

[Related pathways]
* Glycolysis / Gluconeogenesis; Citrate cycle (TCA cycle); Fatty acid biosynthesis; Alanine, aspartate and glutamate metabolism; Glycine, serine and threonine metabolism; Valine, leucine and isoleucine biosynthesis; Lysine biosynthesis; Glyoxylate and dicarboxylate metabolism; Propanoate metabolism; Butanoate metabolism; Nicotinate and nicotinamide metabolism
